Protein lipoylation via exogenous pathway in Catharus ustulatus

Class: Protein modification. Proteins placed by automatic annotation (unreviewed entries).

Sub-pathway: protein N(6)-(lipoyl)lysine from lipoate
Step 2 of 2: lipoyl amidotransferase (EC 2.3.1.200). Genes: LIPT1 (A0A8C3Y4N8)
  N(6)-[(R)-lipoyl]-L-lysyl-[glycine-cleavage complex H protein] + L-lysyl-[lipoyl-carrier protein] = L-lysyl-[glycine-cleavage complex H protein] + N(6)-[(R)-lipoyl]-L-lysyl-[lipoyl-carrier protein] [RHEA:16413]
  (R)-lipoyl-5'-AMP + L-lysyl-[lipoyl-carrier protein] = N(6)-[(R)-lipoyl]-L-lysyl-[lipoyl-carrier protein] + AMP + 2 H(+) [RHEA:20473]
